L-glutamate degradation I

Organism: Solanum tuberosum
Source: PotatoCyc table of 20230103 (computationally predicted pathway/genome database)

Identifier: GLUTAMATE-DEG1-PWY
Synonyms: GDH shunt
Pathway class: L-glutamate Degradation
Evidence in the reference record: computational

Summary (from the reference record of this pathway):
Plants have evolved to capture available carbon and nitrogen and to maintain the balance of the two to meet different needs of cells for carbon and nitrogen compounds. The ammonia assimilation cycle, involving glutamine synthetase and glutamate synthase, and the glutamate dehydrogenase shunt (GDH shunt) play important roles in the maintenance of carbon and nitrogen balance. The former stores extra nitrogen in the form of glutamate, the latter returns carbons in the amino acid back to carbon metabolism. Under severe carbon shortage conditions, glutamate is converted to 2-oxoglutarate via the GDH shunt. 2-oxoglutarate then enters the TCA cycle and carbon metabolism. Plants lacking the capability of operating the GDH shunt, such as the glutamate dehydrogenase null mutants, have inhibited growth, especially under stress when carbon metabolism is in intense demand[PMID 8643469]. The GDH shunt is also thought to provide a means in maintaining the internal glutamate concentration which was shown remarkably constant in Arabidopsis leaves. The only enzyme involved in the GDH shunt, glutamate dehydrogenase, is NADH-dependent and is located in the mitochondria.

Reaction steps:
1. L-glutamate + H2O + NAD+ => 2-oxoglutarate + ammonium + NADH + H+ (EC 1.4.1.2; GLUTAMATE-DEHYDROGENASE-RXN)
   enzyme: NAD-dependent glutamate dehydrogenase, encoded by Soltu.DM.10G029540, Soltu.DM.06G012240, Soltu.DM.05G022130, Soltu.DM.03G013950

Genes (4): Soltu.DM.10G029540, Soltu.DM.06G012240, Soltu.DM.05G022130, Soltu.DM.03G013950
